lupeol biosynthesis

Organism: Arabidopsis thaliana Ler
Source: LerCyc enzyme list, placed on PMN pathways by enzyme name (computationally predicted pathway/genome database)

Reactions in order:
1. (3S)-2,3-epoxy-2,3-dihydrosqualene => lupeol (EC 5.4.99.41; RXN-111)
   enzyme: lupeol synthase, encoded by GENE-AXX17_AT1G73680, GENE-AXX17_AT1G73150, GENE-AXX17_AT1G73690, GENE-AXX17_AT1G60790

Genes (4): GENE-AXX17_AT1G73680, GENE-AXX17_AT1G73150, GENE-AXX17_AT1G73690, GENE-AXX17_AT1G60790

Identifier: PWY-112
Pathway class: Triterpenoid Biosynthesis
Evidence in the reference record: experimental
References: PMID 10930257, 9883589

Summary (from the reference record of this pathway):
General Information: Thousands of nonsteroidal triterpenes have been identified and, in spite of their elusive functions, the ubiquity of these compounds among higher plants implies that they are essential. Lupeol is a pentacyclic triterpene present in plants but not fungi and animals. Lupeol displays anti-inflammatory properties when administered to rats, yet, unlike other non-steroidal anti-inflammatory drugs, had no antinociceptive, anti-pyretic and ulcerogenic actions [PMID 11378285]. Lupeol was also reported to be involved in apoptosis [PMID 14719056]. Key Notes on the Enzymes: Lupeol is synthesized by oxidosqualene cyclases from oxidosqualene. These enzymes catalyze the cyclization, rearrangement and deprotonation of oxidosqualene to simultaneously form a variety of triterpene compounds in varying amounts. The first lupeol synthase identified from Arabidopsis thaliana was thus shown to catalyze the formation of -not only- lupeol but lupan-3β,20-diol, β-amyrin, germanicol, taraxasterol and Ψ-taraxasterol [PMID 10930257].
